N(7)-methylguanine-tRNA biosynthesis in Denitrovibrio acetiphilus DSM 12809

Class: tRNA modification. Proteins placed by automatic annotation (unreviewed entries).

Member: tRNA (guanine(46)-N(7))-methyltransferase (EC 2.1.1.33). Genes: trmB (Dacet_0512, D4H3Z9)
  guanosine(46) in tRNA + S-adenosyl-L-methionine = N(7)-methylguanosine(46) in tRNA + S-adenosyl-L-homocysteine [RHEA:42708]
